phaeogem Pylaiella littoralis: propanoate fermentation to 2-methylbutanoate
Organism: Pylaiella littoralis
3 reactions and 7 genes.

reaction | equation | compartment | EC | gene rule | PMID
1.1.1.178-RXN: (2S,3S)-3-hydroxy-2-methylbutanoyl-CoA:NAD+ oxidoreductase | (2S,3S)-3-hydroxy-2-methylbutanoyl-CoA + NAD+ <=> H+ + NADH + 2-methylacetoacetyl-CoA | cytosol | - | P_littoralis_Contig5_172_3 | -
METHYLACETOACETYLCOATHIOL-RXN: acetyl-CoA C-acyltransferase | 2-methylacetoacetyl-CoA + coenzyme A <=> propanoyl-CoA + acetyl-CoA | cytosol | - | (P_littoralis_Contig71_67_1) or (P_littoralis_Contig308_5_4) or (P_littoralis_Contig209_10_1) or (P_littoralis_Contig153_4_4) | -
2-METHYLACYL-COA-DEHYDROGENASE-RXN: 2-methyl branched chain acyl-CoA dehydrogenase | (2S)-2-methylbutanoyl-CoA + an oxidized electron-transfer flavoprotein + H+ <=> (E)-2-methylcrotonoyl-CoA + a reduced electron-transfer flavoprotein | cytosol | - | (P_littoralis_Contig165_69_13) or (P_littoralis_Contig526_59_1) | -